EMBL GEMs Ornithinibacillus halophilus IBRC M 10683: Glutamate metabolism
Organism: Ornithinibacillus halophilus IBRC M 10683
4 reactions and 5 genes.
The model file names no subsystems; reactions are grouped by the subsystem or pathway that their identifiers have in BiGG, VMH, KEGG or MetaCyc, so a group may be only a fragment of its pathway.

reaction | equation | compartment | EC | gene rule | PMID
Glutamine synthetase | ATP + L-Glutamate + Ammonium → ADP + L-Glutamine + H+ + Phosphate | cytosol | 6.3.1.2 | WP_072887105.1 | -
Glutaminase | L-Glutamine + H2O → L-Glutamate + Ammonium | cytosol | 6.3.5.5 | WP_072892152.1 | -
Glutamate dehydrogenase  NAD | L-Glutamate + H2O + NAD+ → 2-Oxoglutarate + H+ + NADH + Ammonium | cytosol | 1.4.1.4 | WP_072887384.1 or WP_072890635.1 | -
Glutamate dehydrogenase (NADP) | L-Glutamate + H2O + NADP+ ⇌ 2-Oxoglutarate + H+ + NADPH + Ammonium | cytosol | 1.4.1.4 | WP_072889459.1 or WP_072890635.1 | -